Organism: Triticum turgidum
Source: MapMan bin assignment (PLAZA 5.0)

Genes assigned to this bin (3):
- TRITD3Av1G204470
- TRITD2Bv1G265420
- TRITD2Av1G295430

MapMan bin: Protein translocation > nucleus > nucleocytoplasmic transport > cargo receptor activities > import karyopherin (IMB2)
Identifier: 23.5.1.2.3
Parent bin: Protein translocation > nucleus > nucleocytoplasmic transport > cargo receptor activities
